Citrate cycle (TCA cycle) - Cryptococcus neoformans var. grubii H99
KEGG pathway cng00020
Organism: Cryptococcus neoformans var. grubii H99 (Eukaryotes > Fungi > Basidiomycetes > Tremellomycetes)
Derived from the reference map by orthology, which does not show that the pathway is active here.
Class: Metabolism > Carbohydrate metabolism

The citrate cycle (TCA cycle, Krebs cycle) is an important aerobic pathway for the final steps of the oxidation of carbohydrates and fatty acids. The cycle starts with acetyl-CoA, the activated form of acetate, derived from glycolysis and pyruvate oxidation for carbohydrates and from beta oxidation of fatty acids. The two-carbon acetyl group in acetyl-CoA is transferred to the four-carbon compound of oxaloacetate to form the six-carbon compound of citrate. In a series of reactions two carbons in citrate are oxidized to CO2 and the reaction pathway supplies NADH for use in the oxidative phosphorylation and other metabolic processes. The pathway also supplies important precursor metabolites including 2-oxoglutarate. At the end of the cycle the remaining four-carbon part is transformed back to oxaloacetate. According to the genome sequence data, many organisms seem to lack genes for the full cycle, but contain genes for specific segments.

[Citrate cycle (TCA cycle, Krebs cycle) (module M00009, complete in this genome)]
1. Acetyl-CoA + Oxaloacetate <=> Citrate. Citrate + CoA <=> Acetyl-CoA + H2O + Oxaloacetate (R00351, EC 2.3.3.1). Catalysed by citrate synthase: CNAG_00061.
2. Citrate <=> Isocitrate. Citrate <=> cis-Aconitate + H2O (R01325, EC 4.2.1.3). Catalysed by aconitate hydratase: CNAG_01137, CNAG_03427. Then: Isocitrate <=> cis-Aconitate + H2O (R01900, EC 4.2.1.3). Catalysed by aconitate hydratase: CNAG_01137, CNAG_03427. Alternatively: Citrate <=> Isocitrate (R01324, EC 4.2.1.3). Catalysed by aconitate hydratase: CNAG_01137, CNAG_03427.
3. Isocitrate => 2-Oxoglutarate. Isocitrate + NADP+ <=> Oxalosuccinate + NADPH + H+ (R01899, EC 1.1.1.42). Catalysed by isocitrate dehydrogenase: CNAG_03920. Then: Oxalosuccinate <=> 2-Oxoglutarate + CO2 (R00268, EC 1.1.1.42). Catalysed by isocitrate dehydrogenase: CNAG_03920. Alternatively: Isocitrate + NADP+ <=> 2-Oxoglutarate + CO2 + NADPH + H+ (R00267, EC 1.1.1.42). Catalysed by isocitrate dehydrogenase: CNAG_03920. Alternatively: Isocitrate + NAD+ <=> 2-Oxoglutarate + CO2 + NADH + H+ (R00709, EC 1.1.1.41). Catalysed by isocitrate dehydrogenase (NAD+): CNAG_07363, CNAG_07851.
4. 2-Oxoglutarate + Enzyme N6-(lipoyl)lysine => [Dihydrolipoyllysine-residue succinyltransferase] S-succinyldihydrolipoyllysine. 2-Oxoglutarate + Thiamin diphosphate <=> 3-Carboxy-1-hydroxypropyl-ThPP + CO2 (R00621, EC 1.2.4.2). Catalysed by 2-oxoglutarate dehydrogenase E1 component: CNAG_03674. Then: 3-Carboxy-1-hydroxypropyl-ThPP + Enzyme N6-(lipoyl)lysine <=> [Dihydrolipoyllysine-residue succinyltransferase] S-succinyldihydrolipoyllysine + Thiamin diphosphate (R03316, EC 1.2.4.2). Catalysed by 2-oxoglutarate dehydrogenase E1 component: CNAG_03674. Alternatively: 2-Oxoglutarate + Enzyme N6-(lipoyl)lysine <=> [Dihydrolipoyllysine-residue succinyltransferase] S-succinyldihydrolipoyllysine + CO2 (R01700, EC 1.2.4.2). Catalysed by 2-oxoglutarate dehydrogenase E1 component: CNAG_03674.
5. [Dihydrolipoyllysine-residue succinyltransferase] S-succinyldihydrolipoyllysine <=> Succinyl-CoA + Enzyme N6-(dihydrolipoyl)lysine. Succinyl-CoA + Enzyme N6-(dihydrolipoyl)lysine <=> CoA + [Dihydrolipoyllysine-residue succinyltransferase] S-succinyldihydrolipoyllysine (R02570, EC 2.3.1.61). Catalysed by 2-oxoglutarate dehydrogenase E2 component (dihydrolipoamide succinyltransferase): CNAG_03596.
6. Enzyme N6-(dihydrolipoyl)lysine <=> Enzyme N6-(lipoyl)lysine. Enzyme N6-(dihydrolipoyl)lysine + NAD+ <=> Enzyme N6-(lipoyl)lysine + NADH + H+ (R07618, EC 1.8.1.4). Catalysed by dihydrolipoyl dehydrogenase: CNAG_07004.
7. Succinyl-CoA <=> Succinate. GTP + Succinate + CoA <=> GDP + Orthophosphate + Succinyl-CoA (R00432, EC 6.2.1.4). Catalysed by succinyl-CoA synthetase alpha subunit: CNAG_03375; succinyl-CoA synthetase beta subunit: CNAG_00747. Alternatively: ITP + Succinate + CoA <=> IDP + Orthophosphate + Succinyl-CoA (R00727, EC 6.2.1.4). Catalysed by succinyl-CoA synthetase alpha subunit: CNAG_03375; succinyl-CoA synthetase beta subunit: CNAG_00747.
8. Succinate <=> Fumarate. Quinone + Succinate <=> Hydroquinone + Fumarate (R02164, EC 1.3.5.1). Catalysed by succinate dehydrogenase (ubiquinone) flavoprotein subunit: CNAG_04189; succinate dehydrogenase (ubiquinone) iron-sulfur subunit: CNAG_03226; succinate dehydrogenase (ubiquinone) cytochrome b560 subunit: CNAG_07356; succinate dehydrogenase (ubiquinone) membrane anchor subunit: CNAG_06723.
9. Fumarate <=> (S)-Malate. (S)-Malate <=> Fumarate + H2O (R01082, EC 4.2.1.2). Catalysed by fumarate hydratase, class II: CNAG_01657.
10. (S)-Malate <=> Oxaloacetate. (S)-Malate + NAD+ <=> Oxaloacetate + NADH + H+ (R00342, EC 1.1.1.37). Catalysed by malate dehydrogenase: CNAG_03266, CNAG_03225.

[Pyruvate oxidation, pyruvate => acetyl-CoA (module M00307, complete in this genome)]
1. Pyruvate + Thiamin diphosphate => 2-(alpha-Hydroxyethyl)thiamine diphosphate. Pyruvate + Thiamin diphosphate <=> 2-(alpha-Hydroxyethyl)thiamine diphosphate + CO2 (R00014, EC 1.2.4.1). Catalysed by pyruvate dehydrogenase E1 component subunit alpha: CNAG_07660; pyruvate dehydrogenase E1 component subunit beta: CNAG_05059.
2. 2-(alpha-Hydroxyethyl)thiamine diphosphate + Enzyme N6-(lipoyl)lysine <=> [Dihydrolipoyllysine-residue acetyltransferase] S-acetyldihydrolipoyllysine + Thiamin diphosphate (R03270, EC 1.2.4.1). Catalysed by pyruvate dehydrogenase E1 component subunit alpha: CNAG_07660; pyruvate dehydrogenase E1 component subunit beta: CNAG_05059.
3. [Dihydrolipoyllysine-residue acetyltransferase] S-acetyldihydrolipoyllysine <=> Acetyl-CoA + Enzyme N6-(dihydrolipoyl)lysine. Acetyl-CoA + Enzyme N6-(dihydrolipoyl)lysine <=> CoA + [Dihydrolipoyllysine-residue acetyltransferase] S-acetyldihydrolipoyllysine (R02569, EC 2.3.1.12). Catalysed by pyruvate dehydrogenase E2 component (dihydrolipoyllysine-residue acetyltransferase): CNAG_01120.
Alternative to steps 1-3: Pyruvate => Acetyl-CoA. Pyruvate + CoA + NAD+ <=> Acetyl-CoA + CO2 + NADH + H+ (R00209, EC 1.2.1.104). Catalysed by pyruvate dehydrogenase E1 component subunit alpha: CNAG_07660; pyruvate dehydrogenase E1 component subunit beta: CNAG_05059; dihydrolipoyl dehydrogenase: CNAG_07004; pyruvate dehydrogenase E2 component (dihydrolipoyllysine-residue acetyltransferase): CNAG_01120.
4. Enzyme N6-(dihydrolipoyl)lysine <=> Enzyme N6-(lipoyl)lysine. Reaction R07618 (CNAG_07004), as in step 6 of module M00009.

[Further reactions]
Acetyl-CoA + Oxaloacetate <=> Citrate. ATP + Citrate + CoA <=> ADP + Orthophosphate + Acetyl-CoA + Oxaloacetate (R00352, EC 2.3.3.8). Catalysed by ATP citrate (pro-S)-lyase: CNAG_04640.
Oxaloacetate => Phosphoenolpyruvate. ATP + Oxaloacetate <=> ADP + Phosphoenolpyruvate + CO2 (R00341, EC 4.1.1.49). Catalysed by phosphoenolpyruvate carboxykinase (ATP): CNAG_04217.
Pyruvate => Oxaloacetate. ATP + Pyruvate + HCO3- <=> ADP + Orthophosphate + Oxaloacetate (R00344, EC 6.4.1.1). Catalysed by pyruvate carboxylase: CNAG_05907.

[Compounds on the reference map, across all species]
Pyruvate; Acetyl-CoA; 2-Oxoglutarate; Oxaloacetate; Succinate; Thiamin diphosphate; Phosphoenolpyruvate; Succinyl-CoA; Fumarate; (S)-Malate; Citrate; Isocitrate; cis-Aconitate; 2-(alpha-Hydroxyethyl)thiamine diphosphate; Oxalosuccinate; 3-Carboxy-1-hydroxypropyl-ThPP; Enzyme N6-(lipoyl)lysine; Enzyme N6-(dihydrolipoyl)lysine; [Dihydrolipoyllysine-residue succinyltransferase] S-succinyldihydrolipoyllysine; [Dihydrolipoyllysine-residue acetyltransferase] S-acetyldihydrolipoyllysine

[Modules complete in this genome]
Citrate cycle, first carbon oxidation, oxaloacetate => 2-oxoglutarate (M00010)
Citrate cycle, second carbon oxidation, 2-oxoglutarate => oxaloacetate (M00011)
Gluconeogenesis, oxaloacetate => fructose-6P (M00003)
Citrate cycle (TCA cycle, Krebs cycle) (M00009)
Pyruvate oxidation, pyruvate => acetyl-CoA (M00307)

[Related pathways]
Glycolysis / Gluconeogenesis; Ascorbate and aldarate metabolism; Fatty acid biosynthesis; Fatty acid elongation; Fatty acid degradation; Oxidative phosphorylation; Arginine biosynthesis; Alanine, aspartate and glutamate metabolism; Valine, leucine and isoleucine degradation; Tyrosine metabolism; D-Amino acid metabolism; Glyoxylate and dicarboxylate metabolism
